AGORA2 Lactobacillus delbrueckii subsp lactis DSM 20072: Ubiquinone and other terpenoid-quinone biosynthesis
Organism: Lactobacillus delbrueckii subsp lactis DSM 20072
17 reactions.
Reactions are grouped by the subsystem they have in other AGORA2 strains.

reaction | equation | compartment | EC | gene rule | PMID
CHRPL: Chorismate pyruvate lyase | chorismate -> 4-hydroxybenzoate + Pyruvate | cytoplasm | 4.1.3.40 | - | -
HBZOPT: Hydroxybenzoate octaprenyltransferase | 4-hydroxybenzoate + all-trans-Octaprenyl diphosphate -> 3-Octaprenyl-4-hydroxybenzoate + Diphosphate | cytoplasm | 2.5.1.39 | - | -
OPHBDC: Octaprenyl-hydroxybenzoate decarboxylase | 3-Octaprenyl-4-hydroxybenzoate + H+ -> 2-Octaprenylphenol + CO2 | cytoplasm | 4.1.1.- | - | -
OPHHX3: 2-Octaprenylphenol hydroxylase (anaerobic) | 2-Octaprenylphenol + 2 ATP + 3 H2O + NAD+ -> 2-Octaprenyl-6-hydroxyphenol + 2 ADP + 3 H+ + NADH + 2 phosphate | cytoplasm | - | - | -
OHPHM: 2-octaprenyl-6-hydroxyphenol methylase | 2-Octaprenyl-6-hydroxyphenol + S-Adenosyl-L-methionine -> 2-Octaprenyl-6-methoxyphenol + S-Adenosyl-L-homocysteine + H+ | cytoplasm | 2.1.1.222, 2.1.1.64 | - | -
OMPHHX3: 2-octaprenyl-6-methoxyphenol hydroxylase (anaerobic) | 2-Octaprenyl-6-methoxyphenol + 2 ATP + 3 H2O + NAD+ -> 2-Octaprenyl-6-methoxy-1,4-benzoquinol + 2 ADP + 3 H+ + NADH + 2 phosphate | cytoplasm | 1.14.13.- | - | -
OMBZLM: 2-Octaprenyl-6-methoxy-benzoquinol methylase | 2-Octaprenyl-6-methoxy-1,4-benzoquinol + S-Adenosyl-L-methionine -> 2-Octaprenyl-3-methyl-6-methoxy- 1,4-benzoquinol + S-Adenosyl-L-homocysteine + H+ | cytoplasm | 2.1.1.201 | - | -
OMMBLHX3: 2-Octaprenyl-3-methyl-6-methoxy-1,4-benzoquinol hydroxylase (anaerobic) | 2-Octaprenyl-3-methyl-6-methoxy- 1,4-benzoquinol + 2 ATP + 3 H2O + NAD+ -> 2-Octaprenyl-3-methyl-5-hydroxy-6-methoxy-1,4-benzoquinol + 2 ADP + 3 H+ + NADH + 2 phosphate | cytoplasm | 1.14.13.- | - | -
DMQMT: 3-Dimethylubiquinonol 3-methyltransferase | 2-Octaprenyl-3-methyl-5-hydroxy-6-methoxy-1,4-benzoquinol + S-Adenosyl-L-methionine -> S-Adenosyl-L-homocysteine + H+ + Ubiquinol-8 | cytoplasm | 2.1.1.64 | - | -
2S6HCC: 2 succinyl 6 hydroxy 2 4 cyclohexadiene 1 carboxylate synthase | 2-Oxoglutarate + H+ + Isochorismate <-> 2-Succinyl-6-hydroxy-2,4-cyclohexadiene-1-carboxylate + CO2 + Pyruvate | cytoplasm | 4.2.99.20, 2.2.1.9 | - | -
SUCBZS: O-succinylbenzoate-CoA synthase | 2-Succinyl-6-hydroxy-2,4-cyclohexadiene-1-carboxylate -> H2O + o-Succinylbenzoate | cytoplasm | 4.2.1.- | - | -
SUCBZL: o-succinylbenzoate-CoA ligase | ATP + CoA + o-Succinylbenzoate -> AMP + Diphosphate + O-Succinylbenzoyl-CoA | cytoplasm | 6.2.1.26 | - | -
NPHS: naphthoate synthase | O-Succinylbenzoyl-CoA -> CoA + 1,4-Dihydroxy-2-naphthoate | cytoplasm | 4.1.3.36 | - | -
DHNAOT: 1,4-dihydroxy-2-naphthoate octaprenyltransferase | 1,4-Dihydroxy-2-naphthoate + all-trans-Octaprenyl diphosphate -> 2-Demethylmenaquinone 8 + CO2 + H+ + Diphosphate | cytoplasm | - | - | -
DHNAOT4: 1,4-dihydroxy-2-naphthoate octaprenyltransferase | 1,4-Dihydroxy-2-naphthoate + H+ + all-trans-Octaprenyl diphosphate -> 2-Demethylmenaquinol 8 + CO2 + Diphosphate | cytoplasm | 2.5.1.74 | - | -
AMMQLT8: S-adenosylmethione:2-demthylmenaquinole methyltransferase (menaquinone 8) | 2-Demethylmenaquinol 8 + S-Adenosyl-L-methionine -> S-Adenosyl-L-homocysteine + H+ + Menaquinol 8 | cytoplasm | 2.1.1.163 | - | -
ICHORS: isochorismate synthase | chorismate <-> Isochorismate | cytoplasm | 5.4.99.6 | - | -